Organism: Gossypium arboreum
Source: PlantGSEA

Genes (2):
- Cotton_A_37145
- Cotton_A_14378

Set: LIGHT_SENSOR_KINASE_PPC:2.1.1
PPC:2.1.1 Light Sensor Kinase
